Histidine biosynthesis in Acidovorax carolinensis NA2

Genome GCF_002157165.1 (Betaproteobacteria); 10 of 11 orthologous groups present.

- PrsA, Phosphoribosylpyrophosphate synthetase (COG0462; EC 2.7.6.1): CBP33_RS07160 (WP_086911990.1, 299 aa), CBP33_RS10025 (WP_086912428.1, 304 aa), CBP33_RS14755 (WP_086913205.1, 324 aa)
- HisG, ATP phosphoribosyltransferase (COG0040; EC 2.4.2.17): CBP33_RS15260 (WP_086914184.1, 215 aa)
- HisI2, Phosphoribosyl-ATP pyrophosphohydrolase (COG0140; EC 3.6.1.31): CBP33_RS15190 (WP_086913277.1, 132 aa)
- HisI1, Phosphoribosyl-AMP cyclohydrolase (COG0139; EC 3.5.4.19): CBP33_RS15195 (WP_086914180.1, 129 aa)
- HisA, Phosphoribosylformimino-5-aminoimidazole carboxamide ribonucleotide (ProFAR) isomerase (COG0106; EC 5.3.1.16): CBP33_RS15235 (WP_086913282.1, 248 aa)
- HisF, Imidazole glycerol-phosphate, synthase subunit (COG0107; EC 4.3.2.10): CBP33_RS15200 (WP_086913278.1, 266 aa)
- HisH, Imidazole glycerol-phosphate synthase, glutamine amidotransferase subunit (COG0118; EC 4.3.2.10): CBP33_RS15240 (WP_086913283.1, 222 aa)
- HisB2, Imidazole glycerol-phosphate dehydratase (COG0131; EC 4.2.1.19): CBP33_RS15245 (WP_086913284.1, 211 aa)
- HisB1/GmhB, Histidinol phosphatase, HAD superfamily (COG0241; EC 3.1.3.15): CBP33_RS02530 (WP_086911241.1, 205 aa)
- HisD, Histidinol dehydrogenase (COG0141; EC 1.1.1.23): CBP33_RS15255 (WP_086913286.1, 446 aa)
Not found in this genome: HIS2 (COG1387)
